Pyrimidine salvage in Clostridium tetani E88 Massachusetts

Genome GCF_000007625.1 (Clostridia); 9 of 11 orthologous groups present.

- Cdd, Cytidine deaminase (COG0295; EC 3.5.4.5): CTC_RS10355 (WP_274542161.1, 135 aa)
- SsnA, Cytosine deaminase (COG0402; EC 3.5.4.1): CTC_RS09665 (WP_011100058.1, 420 aa), CTC_RS11440 (WP_035109029.1, 429 aa)
- Upp, Uracil phosphoribosyltransferase (COG0035; EC 2.4.2.9): CTC_RS01530 (WP_011098621.1, 209 aa)
- PyrR, Uracil phosphoribosyltransferase (COG2065; EC 2.4.2.9): CTC_RS08375 (WP_035109593.1, 177 aa)
- Udk, Uridine kinase (COG0572; EC 2.7.1.48): CTC_RS01745 (WP_011098654.1, 552 aa), CTC_RS05350 (WP_011099309.1, 209 aa)
- DeoA, Thymidine phosphorylase (COG0213; EC 2.4.2.4): CTC_RS10225 (WP_035124548.1, 434 aa)
- NrdA, Ribonucleotide reductase alpha subunit (COG0209; EC 1.17.4.1): CTC_RS02880 (WP_011098857.1, 1047 aa)
- Tdk, Thymidine kinase (COG1435; EC 2.7.1.21): CTC_RS01485 (WP_035110951.1, 192 aa)
- URH1, Pyrimidine-specific ribonucleoside hydrolase (COG1957; EC 3.2.2.8): CTC_RS02895 (WP_035124422.1, 306 aa)
Not found in this genome: NrdB (COG0208), Udp (COG2820)
